1,4-dihydroxy-2-naphthoate biosynthesis in Veillonella seminalis ACS-216-V-Col6b

Class: Quinol/quinone metabolism. Proteins placed by automatic annotation (unreviewed entries).

Sub-pathway: 1,4-dihydroxy-2-naphthoate from chorismate
Step 2 of 7: 2-succinyl-5-enolpyruvyl-6-hydroxy-3-cyclohexene-1-carboxylic-acid synthase (EC 2.2.1.9). Genes: menD (HMPREF9282_01183, K9DHJ5)
  isochorismate + 2-oxoglutarate + H(+) = 5-enolpyruvoyl-6-hydroxy-2-succinyl-cyclohex-3-ene-1-carboxylate + CO2 [RHEA:25593]
Step 3 of 7: 2-succinyl-6-hydroxy-2,4-cyclohexadiene-1-carboxylate synthase (EC 4.2.99.20). Genes: menH (HMPREF9282_01184, K9D1V1)
  5-enolpyruvoyl-6-hydroxy-2-succinyl-cyclohex-3-ene-1-carboxylate = (1R,6R)-6-hydroxy-2-succinyl-cyclohexa-2,4-diene-1-carboxylate + pyruvate [RHEA:25597]
Step 6 of 7: 1,4-dihydroxy-2-naphthoyl-CoA synthase (EC 4.1.3.36). Genes: menB (HMPREF9282_01185, K9D150)
  2-succinylbenzoyl-CoA + H(+) = 1,4-dihydroxy-2-naphthoyl-CoA + H2O [RHEA:26562]

Not placed at a step:
Other members. Genes: HMPREF9282_01187 (K9D519)
